Hexose metabolism in Aquisphaera giovannonii

Class: Carbohydrate metabolism. Proteins placed by automatic annotation (unreviewed entries).

Member: aldose 1-epimerase (EC 5.1.3.3). Genes: mro (OJF2_48610, A0A5B9W8Q1)
  alpha-D-glucose = beta-D-glucose [RHEA:10264]
